One subsystem of 2754044.3 (emmamglass/ProbioticsAndWomensHealth), a genome-scale metabolic model of Centipeda timonae: 10 reactions and 13 genes.
The model file names no subsystems; reactions are grouped by the subsystem or pathway that their identifiers have in BiGG, VMH, KEGG or MetaCyc, so a group may be only a fragment of its pathway.
The model names genes by KEGG entries, such as selt:BCS37_05330. These are probably homologs, not this organism's own genes.

1. Phosphoribosyladenosine Triphosphate:Pyrophosphate Phosphoribosyltransferase, EC 2.4.2.17
   ATP + PRPP => PPi + H+ + Phosphoribosyl-ATP  (cytosol)
   Genes: selt:BCS37_05330 or selt:BCS37_05345

2. Phosphoribosyl-Atp Pyrophosphatase, EC 3.6.1.31
   Phosphoribosyl-ATP + H2O => Phosphoribosyl-AMP + PPi + 2 H+  (cytosol)
   Genes: selt:BCS37_05380 or vff:VITFI_CDS0187

3. 1-(5-phospho-D-ribosyl)-AMP 1,6-hydrolase, EC 3.5.4.19
   H2O + Phosphoribosyl-AMP <=> phosphoribosylformiminoaicar-phosphate  (cytosol)
   Genes: selt:BCS37_05380 or vff:VITFI_CDS0187

4. 1-(5-Phosphoribosyl)-5-[(5-Phosphoribosylamino)Methylideneamino]Imidazole-4-Carboxamide Ketol-Isomerase, EC 5.3.1.16
   phosphoribosylformiminoaicar-phosphate <=> phosphoribulosylformimino-AICAR-phosphate  (cytosol)
   Genes: selt:BCS37_05370

5. GLUTAMIDOTRANS-RXN, EC 2.4.2.-, 4.1.3.-, 4.3.2.10
   L-Glutamine + phosphoribulosylformimino-AICAR-phosphate => D-erythro-imidazol-glycerol-phosphate + L-Glutamate + H+ + AICAR  (cytosol)
   Genes: selt:BCS37_05365 or selt:BCS37_05375

6. 5-Amino-2-oxopentanoate:2-oxoglutarate aminotransferase, EC 2.6.1.9
   imidazole acetol-phosphate + L-Glutamate <=> L-histidinol-phosphate + 2-Oxoglutarate  (cytosol)
   Genes: selt:BCS37_05355

7. HISTIDPHOS-RXN, EC 3.1.3.15
   H2O + L-histidinol-phosphate => L-Histidinol + Phosphate  (cytosol)
   Genes: dez:DKM44_01890 or selt:BCS37_09415 or selt:BCS37_02170

8. Histidinol dehydrogenase, EC 1.1.1.23
   NAD + L-Histidinol <=> NADH + H+ + L-Histidinal  (cytosol)
   Genes: selt:BCS37_05350

9. Histidinal dehydrogenase, EC 1.1.1.23
   L-Histidinal + H2O + NAD <=> L-Histidine + NADH + 2 H+  (cytosol)
   Genes: selt:BCS37_05350

10. D-erythro-1-(Imidazol-4-yl)glycerol 3-phosphate hydro-lyase, EC 4.2.1.19
   D-erythro-imidazol-glycerol-phosphate => H2O + imidazole acetol-phosphate  (cytosol)
   Genes: selt:BCS37_05360

Subsystem: Histidine metabolism